A KEGG organism pathway
Organism: Serratia inhibens (Prokaryotes > Bacteria > Enterobacteria > Serratia)
Projected from a reference pathway through KEGG orthologs, so not all of it need apply to this organism.

## Genes
  speC (Q5A_021380): Ornithine decarboxylase, constitutive [K01581; EC 4.1.1.17]

This pathway is Efferocytosis - Serratia inhibens.
KEGG pathway sply04148
Class: Cellular Processes > Transport and catabolism
